A KEGG organism pathway
Organism: Phaethon lepturus (White-tailed tropicbird) (Eukaryotes > Animals > Birds > other Neoaves)
Genes are placed on KEGG's reference pathway by orthology. The organism may not use every step.

## Reaction sequence 1
Step 1: L-Glutamate => 4-Aminobutanoate. L-Glutamate <=> 4-Aminobutanoate + CO2 (R00261, EC 4.1.1.15). Catalysed by glutamate decarboxylase: 104625524.
Step 2: 4-Aminobutanoate <=> Succinate semialdehyde. 4-Aminobutanoate + 2-Oxoglutarate <=> Succinate semialdehyde + L-Glutamate (R01648, EC 2.6.1.19). Catalysed by 4-aminobutyrate aminotransferase / (S)-3-amino-2-methylpropionate transaminase: ABAT (104621918).
Step 3: Succinate semialdehyde => Succinate. Succinate semialdehyde + NAD+ + H2O <=> Succinate + NADH + H+ (R00713, EC 1.2.1.24). Catalysed by succinate-semialdehyde dehydrogenase: ALDH5A1 (104613678).

## Reaction sequence 2 (genes listed for only part of it)
Step 1: Acetyl-CoA <=> Acetoacetyl-CoA. 2 Acetyl-CoA <=> CoA + Acetoacetyl-CoA (R00238, EC 2.3.1.9). Catalysed by acetyl-CoA C-acetyltransferase: ACAT2 (104614423), ACAT1 (104627514).
Step 2: Acetoacetyl-CoA + Acetyl-CoA => (S)-3-Hydroxy-3-methylglutaryl-CoA. (S)-3-Hydroxy-3-methylglutaryl-CoA + CoA <=> Acetyl-CoA + H2O + Acetoacetyl-CoA (R01978, EC 2.3.3.10). Catalysed by hydroxymethylglutaryl-CoA synthase: 104616794, 104616898, HMGCS1 (104628557).
Step 3: (S)-3-Hydroxy-3-methylglutaryl-CoA => Acetoacetate + Acetyl-CoA. (S)-3-Hydroxy-3-methylglutaryl-CoA <=> Acetyl-CoA + Acetoacetate (R01360, EC 4.1.3.4). Catalysed by hydroxymethylglutaryl-CoA lyase: HMGCLL1 (104620199), HMGCL (104613773).
Step 4: Acetoacetate <=> (R)-3-Hydroxybutanoate. (R)-3-Hydroxybutanoate + NAD+ <=> Acetoacetate + NADH + H+ (R01361, EC 1.1.1.30). Catalysed by 3-hydroxybutyrate dehydrogenase: 104620297, BDH1 (104618206).
Step 5: From the product of step 3: Acetoacetate => Acetone. Reaction R01366. No gene is listed for this step.

## Further reactions
  Acetoacetate => Acetoacetyl-CoA. ATP + Acetoacetate + CoA <=> AMP + Diphosphate + Acetoacetyl-CoA (R01357, EC 6.2.1.16). Catalysed by acetoacetyl-CoA synthetase: AACS (104625923).
  Butanoyl-CoA => Crotonoyl-CoA. Butanoyl-CoA + FAD <=> FADH2 + Crotonoyl-CoA (R01175, EC 1.3.8.1). Catalysed by butyryl-CoA dehydrogenase: ACADS (104622223).
  Butanoic acid => Butanoyl-CoA. ATP + Butanoic acid + CoA <=> AMP + Diphosphate + Butanoyl-CoA (R01176, EC 6.2.1.2). Catalysed by medium-chain acyl-CoA synthetase: ACSM3 (104624943), 104626894, 104617962.
  Crotonoyl-CoA <=> (S)-3-Hydroxybutanoyl-CoA. (S)-3-Hydroxybutanoyl-CoA <=> Crotonoyl-CoA + H2O (R03026, EC 4.2.1.17). Catalysed by enoyl-CoA hydratase / 3-hydroxyacyl-CoA dehydrogenase / 3,2-trans-enoyl-CoA isomerase: EHHADH (104621252); enoyl-CoA hydratase / long-chain 3-hydroxyacyl-CoA dehydrogenase: HADHA (104614692).
  (S)-3-Hydroxybutanoyl-CoA <=> Acetoacetyl-CoA. (S)-3-Hydroxybutanoyl-CoA + NAD+ <=> Acetoacetyl-CoA + NADH + H+ (R01975, EC 1.1.1.35). Catalysed by 3-hydroxyacyl-CoA dehydrogenase: HADH (104614809); enoyl-CoA hydratase / 3-hydroxyacyl-CoA dehydrogenase / 3,2-trans-enoyl-CoA isomerase: EHHADH.
  2-Oxoglutarate => 2-Hydroxyglutarate. 2-Hydroxyglutarate + FAD <=> 2-Oxoglutarate + FADH2 (R03534, EC 1.1.99.2). Catalysed by 2-hydroxyglutarate dehydrogenase: L2HGDH (104623124).

Name of this pathway: Butanoate metabolism - Phaethon lepturus (White-tailed tropicbird)
KEGG pathway plet00650
Class: Metabolism > Carbohydrate metabolism

## Modules complete in this genome
  GABA (gamma-Aminobutyrate) shunt (M00027)
